Pyruvate metabolism - Vreelandella olivaria
KEGG pathway hol00620
Organism: Vreelandella olivaria (Prokaryotes > Bacteria > other Gammaproteobacteria > Vreelandella)
Genes are placed on KEGG's reference pathway by orthology. The organism may not use every step.
Class: Metabolism > Carbohydrate metabolism

Pyruvate oxidation, pyruvate => acetyl-CoA (module M00307, complete in this genome)
(1) Pyruvate + Thiamin diphosphate => 2-(alpha-Hydroxyethyl)thiamine diphosphate. Pyruvate + Thiamin diphosphate <=> 2-(alpha-Hydroxyethyl)thiamine diphosphate + CO2 (R00014, EC 1.2.4.1). Catalysed by pyruvate dehydrogenase E1 component: HORIV_55060, HORIV_55070.
(2) 2-(alpha-Hydroxyethyl)thiamine diphosphate + Enzyme N6-(lipoyl)lysine <=> [Dihydrolipoyllysine-residue acetyltransferase] S-acetyldihydrolipoyllysine + Thiamin diphosphate (R03270, EC 1.2.4.1). Catalysed by pyruvate dehydrogenase E1 component: HORIV_55060, HORIV_55070.
(3) [Dihydrolipoyllysine-residue acetyltransferase] S-acetyldihydrolipoyllysine <=> Acetyl-CoA + Enzyme N6-(dihydrolipoyl)lysine. Acetyl-CoA + Enzyme N6-(dihydrolipoyl)lysine <=> CoA + [Dihydrolipoyllysine-residue acetyltransferase] S-acetyldihydrolipoyllysine (R02569, EC 2.3.1.12). Catalysed by pyruvate dehydrogenase E2 component (dihydrolipoyllysine-residue acetyltransferase): HORIV_55030.
- Alternative to steps 1-3: Pyruvate => Acetyl-CoA. Pyruvate + CoA + NAD+ <=> Acetyl-CoA + CO2 + NADH + H+ (R00209, EC 1.2.1.104). Catalysed by pyruvate dehydrogenase E1 component: HORIV_55060, HORIV_55070; dihydrolipoyl dehydrogenase: lpdG (HORIV_18770); pyruvate dehydrogenase E2 component (dihydrolipoyllysine-residue acetyltransferase): HORIV_55030.
(4) Enzyme N6-(dihydrolipoyl)lysine <=> Enzyme N6-(lipoyl)lysine. Enzyme N6-(dihydrolipoyl)lysine + NAD+ <=> Enzyme N6-(lipoyl)lysine + NADH + H+ (R07618, EC 1.8.1.4). Catalysed by dihydrolipoyl dehydrogenase: lpdG.

Phosphate acetyltransferase-acetate kinase pathway, acetyl-CoA => acetate (module M00579, complete in this genome)
(1) Acetyl-CoA <=> Acetyl phosphate. Acetyl-CoA + Orthophosphate <=> CoA + Acetyl phosphate (R00230, EC 2.3.1.8). Catalysed by phosphate acetyltransferase: HORIV_16610.
(2) Acetyl phosphate <=> Acetate. ATP + Acetate <=> ADP + Acetyl phosphate (R00315, EC 2.7.2.1). Catalysed by acetate kinase: HORIV_16640.

CAM (Crassulacean acid metabolism), dark (module M00168, complete in this genome)
(1) Phosphoenolpyruvate + CO2 => Oxaloacetate. Orthophosphate + Oxaloacetate <=> H2O + Phosphoenolpyruvate + CO2 (R00345, EC 4.1.1.31). Catalysed by phosphoenolpyruvate carboxylase: HORIV_28110.
(2) Oxaloacetate <=> (S)-Malate. (S)-Malate + NAD+ <=> Oxaloacetate + NADH + H+ (R00342, EC 1.1.1.37). Catalysed by malate dehydrogenase: mdh (HORIV_22350).

Further reactions
- (S)-Malate <=> Pyruvate + CO2. (S)-Malate + NADP+ <=> Pyruvate + CO2 + NADPH + H+ (R00216, EC 1.1.1.40). Catalysed by malate dehydrogenase (oxaloacetate-decarboxylating)(NADP+): HORIV_55460.
- Pyruvate <=> Phosphoenolpyruvate. ATP + Pyruvate + H2O <=> AMP + Phosphoenolpyruvate + Orthophosphate (R00199, EC 2.7.9.2). Catalysed by pyruvate, water dikinase: HORIV_32560.
- Phosphoenolpyruvate => Pyruvate. ATP + Pyruvate <=> ADP + Phosphoenolpyruvate (R00200, EC 2.7.1.40). Catalysed by pyruvate kinase: HORIV_53560.
- Acetate <=> Acetyl-CoA. ATP + Acetate + CoA <=> ADP + Acetyl-CoA + Orthophosphate (R00229, EC 6.2.1.13). Catalysed by acetate---CoA ligase (ADP-forming): HORIV_65970.
- Acetate <=> Acetyl adenylate. ATP + Acetate <=> Diphosphate + Acetyl adenylate (R00316, EC 6.2.1.1). Catalysed by acetyl-CoA synthetase: acsA (HORIV_54920), HORIV_43200.
- Acetyl adenylate <=> Acetyl-CoA. Acetyl adenylate + CoA <=> AMP + Acetyl-CoA (R00236, EC 6.2.1.1). Catalysed by acetyl-CoA synthetase: acsA, HORIV_43200.
- Acetyl-CoA => Acetoacetyl-CoA. 2 Acetyl-CoA <=> CoA + Acetoacetyl-CoA (R00238, EC 2.3.1.9). Catalysed by acetyl-CoA C-acetyltransferase: HORIV_38600, atoB (HORIV_04850), thlA (HORIV_43220).
- Acetyl-CoA => (S)-Malate. (S)-Malate + CoA <=> Acetyl-CoA + H2O + Glyoxylate (R00472, EC 2.3.3.9). Catalysed by malate synthase: glcB (HORIV_69220).
- (S)-Malate <=> Pyruvate. (S)-Malate + NAD+ <=> Pyruvate + CO2 + NADH + H+ (R00214, EC 1.1.1.38). Catalysed by malate dehydrogenase (oxaloacetate-decarboxylating): HORIV_57690.
- Acetyl-CoA => Malonyl-CoA. ATP + Acetyl-CoA + HCO3- <=> ADP + Orthophosphate + Malonyl-CoA (R00742, EC 6.4.1.2). Catalysed by acetyl-CoA carboxylase, biotin carboxylase subunit: HORIV_30190; acetyl-CoA carboxylase carboxyl transferase subunit alpha: HORIV_07460; acetyl-CoA carboxylase carboxyl transferase subunit beta: HORIV_31800; acetyl-CoA carboxylase biotin carboxyl carrier protein: HORIV_30210.
- Acetyl-CoA => alpha-Isopropylmalate. alpha-Isopropylmalate + CoA <=> Acetyl-CoA + 3-Methyl-2-oxobutanoic acid + H2O (R01213, EC 2.3.3.13). Catalysed by 2-isopropylmalate synthase: leuA-2 (HORIV_52060), leuA (HORIV_24690).
- (R)-Lactate <=> Pyruvate. (R)-Lactate + NAD+ <=> Pyruvate + NADH + H+ (R00704, EC 1.1.1.28). Catalysed by D-lactate dehydrogenase: HORIV_69500.
- Oxaloacetate <=> Phosphoenolpyruvate. ATP + Oxaloacetate <=> ADP + Phosphoenolpyruvate + CO2 (R00341, EC 4.1.1.49). Catalysed by phosphoenolpyruvate carboxykinase (ATP): HORIV_21930.
- Phosphoenolpyruvate => Pyruvate. Nucleoside triphosphate + Pyruvate <=> NDP + Phosphoenolpyruvate (R02320, EC 2.7.1.40). Catalysed by pyruvate kinase: HORIV_53560.
- Oxaloacetate => Pyruvate. Oxaloacetate + 2 Sodium cation <=> Pyruvate + CO2 + 2 Sodium cation (R12212, EC 7.2.4.2). Catalysed by oxaloacetate decarboxylase (Na+ extruding) subunit alpha: HORIV_11110; oxaloacetate decarboxylase (Na+ extruding) subunit gamma: oadG (HORIV_11100); carboxybiotin decarboxylase: HORIV_11120.
- (S)-Malate <=> Fumarate. (S)-Malate <=> Fumarate + H2O (R01082, EC 4.2.1.2). Catalysed by fumarate hydratase, class I: HORIV_37000; fumarate hydratase, class II: fumC1 (HORIV_32160).
- Fumarate => Succinate. Quinone + Succinate <=> Hydroquinone + Fumarate (R02164, EC 1.3.5.1). Catalysed by succinate dehydrogenase flavoprotein subunit: frdA (HORIV_62650); succinate dehydrogenase iron-sulfur subunit: HORIV_62640; succinate dehydrogenase subunit C: frdC (HORIV_62630); succinate dehydrogenase subunit D: frdD (HORIV_62620).
- (S)-Lactate => Pyruvate. (S)-Lactate + 2 Ferricytochrome c <=> Pyruvate + 2 Ferrocytochrome c + 2 H+ (R00196, EC 1.1.2.3). Catalysed by L-lactate dehydrogenase (cytochrome): HORIV_21980, HORIV_05690.
- Ethanol <=> Acetaldehyde. Ethanol + NADP+ <=> Acetaldehyde + NADPH + H+ (R00746, EC 1.1.1.2). Catalysed by alcohol dehydrogenase (NADP+): HORIV_48170.
- Acetaldehyde <=> Acetate. Acetaldehyde + NAD+ + H2O <=> Acetate + NADH + H+ (R00710, EC 1.2.1.3). Catalysed by aldehyde dehydrogenase (NAD+): HORIV_72090, HORIV_70330.
- Ethanol <=> Acetaldehyde. Ethanol + NAD+ <=> Acetaldehyde + NADH + H+ (R00754, EC 1.1.1.1). Catalysed by S-(hydroxymethyl)glutathione dehydrogenase / alcohol dehydrogenase: HORIV_51260, HORIV_51270; alcohol dehydrogenase, propanol-preferring: adhA (HORIV_53070).
- (R)-S-Lactoylglutathione => (R)-Lactate. (R)-S-Lactoylglutathione + H2O <=> Glutathione + (R)-Lactate (R01736, EC 3.1.2.6). Catalysed by hydroxyacylglutathione hydrolase: HORIV_34510.
- (R)-Lactaldehyde <=> Methylglyoxal. (R)-Lactaldehyde + NAD+ <=> Methylglyoxal + NADH + H+ (R02527, EC 1.1.1.79). Catalysed by glyoxylate/hydroxypyruvate reductase: HORIV_52470, HORIV_64140.
- (R)-S-Lactoylglutathione <=> Methylglyoxal. (R)-S-Lactoylglutathione <=> Glutathione + Methylglyoxal (R02530, EC 4.4.1.5). Catalysed by lactoylglutathione lyase: gloA_1 (HORIV_02890), gloA_2 (HORIV_07640), HORIV_40260.
- Ethanol <=> Acetaldehyde. Ethanol + 2 Ferricytochrome c <=> 2 Ferrocytochrome c + Acetaldehyde + 2 H+ (R05198, EC 1.1.2.8). Catalysed by alcohol dehydrogenase (cytochrome c): exaA (HORIV_65430).

Compounds on the reference map, across all species
Pyruvate; Acetyl-CoA; Acetate; Oxaloacetate; Succinate; Formate; Thiamin diphosphate; Phosphoenolpyruvate; Malonyl-CoA; Acetaldehyde; Fumarate; (S)-Malate; (S)-Lactate; Acetyl phosphate; (R)-Lactate; Acetoacetyl-CoA; (S)-Lactaldehyde; Ethanol; Methylglyoxal; (R)-Lactaldehyde; (R)-2-Hydroxybutane-1,2,4-tricarboxylate; (R)-2-Ethylmalate; alpha-Isopropylmalate; Acetylenedicarboxylate; (R)-S-Lactoylglutathione; 2-Hydroxyethylenedicarboxylate; 2-(alpha-Hydroxyethyl)thiamine diphosphate; Acetyl adenylate; 2-Propylmalate; Enzyme N6-(lipoyl)lysine; Enzyme N6-(dihydrolipoyl)lysine; [Dihydrolipoyllysine-residue acetyltransferase] S-acetyldihydrolipoyllysine

Modules complete in this genome
- Phosphate acetyltransferase-acetate kinase pathway, acetyl-CoA => acetate (M00579)
- CAM (Crassulacean acid metabolism), dark (M00168)
- Pyruvate oxidation, pyruvate => acetyl-CoA (M00307)

Related pathways
- Glycolysis / Gluconeogenesis; Citrate cycle (TCA cycle); Fatty acid biosynthesis; Alanine, aspartate and glutamate metabolism; Glycine, serine and threonine metabolism; Valine, leucine and isoleucine biosynthesis; Lysine biosynthesis; Glyoxylate and dicarboxylate metabolism; Propanoate metabolism; Butanoate metabolism; Nicotinate and nicotinamide metabolism
